One subsystem of EMBL GEMs Geodermatophilus pulveris DSM 46839, a genome-scale metabolic model of Geodermatophilus pulveris DSM 46839: 50 reactions and 27 genes.
The model file names no subsystems; reactions are grouped by the subsystem or pathway that their identifiers have in BiGG, VMH, KEGG or MetaCyc, so a group may be only a fragment of its pathway.

- Butanoyl-CoA + FAD <=> Crotonoyl-CoA + FADH2 in the cytosol. Acyl-CoA dehydrogenase (butanoyl-CoA) (EC 1.3.99.3), encoded by WP_089303592.1 or WP_089304477.1 or WP_089305094.1 or WP_089306536.1 or WP_089306941.1.
- (S)-3-Hydroxybutanoyl-CoA <=> Crotonoyl-CoA + H2O in the cytosol. 3-hydroxyacyl-CoA dehydratase (3-hydroxybutanoyl-CoA) (EC 4.2.1.55), encoded by WP_089304050.1 or WP_089306526.1 or WP_089306534.1 or WP_089306690.1 or WP_089306898.1 or WP_089307193.1.
- FAD + Hexanoyl-CoA (n-C6:0CoA) <=> FADH2 + Trans-Hex-2-enoyl-CoA in the cytosol. Acyl-CoA dehydrogenase (hexanoyl-CoA) (EC 1.3.99.3), encoded by WP_089303592.1 or WP_089304477.1 or WP_089305094.1 or WP_089306536.1 or WP_089306941.1.
- (S)-3-Hydroxyhexanoyl-CoA <=> H2O + Trans-Hex-2-enoyl-CoA in the cytosol. 3-hydroxyacyl-CoA dehydratase (3-hydroxyhexanoyl-CoA) (EC 4.2.1.74), encoded by WP_089304050.1 or WP_089304713.1 or WP_089306526.1 or WP_089306534.1 or WP_089306590.1 or WP_089306690.1 or WP_089306898.1 or WP_089307193.1.
- FAD + Octanoyl-CoA (n-C8:0CoA) <=> FADH2 + Trans-Oct-2-enoyl-CoA in the cytosol. Acyl-CoA dehydrogenase (octanoyl-CoA) (EC 1.3.99.3), encoded by WP_089303592.1 or WP_089305094.1 or WP_089306536.1 or WP_089306941.1.
- (S)-3-Hydroxyoctanoyl-CoA <=> H2O + Trans-Oct-2-enoyl-CoA in the cytosol. 3-hydroxyacyl-CoA dehydratase (3-hydroxyoctanoyl-CoA) (EC 4.2.1.74), encoded by WP_089304050.1 or WP_089304713.1 or WP_089306526.1 or WP_089306534.1 or WP_089306590.1 or WP_089306690.1 or WP_089306898.1 or WP_089307193.1.
- Dodecanoyl-CoA (n-C12:0CoA) + FAD => Trans-Dodec-2-enoyl-CoA + FADH2 in the cytosol. Acyl-CoA dehydrogenase (dodecanoyl-CoA) (EC 1.3.99.3), encoded by WP_089303592.1 or WP_089305094.1 or WP_089306536.1 or WP_089306941.1.
- (S)-3-Hydroxydodecanoyl-CoA <=> Trans-Dodec-2-enoyl-CoA + H2O in the cytosol. 3-hydroxyacyl-CoA dehydratase (3-hydroxydodecanoyl-CoA) (EC 4.2.1.74), encoded by WP_089304050.1 or WP_089306526.1 or WP_089306534.1 or WP_089306690.1 or WP_089306898.1 or WP_089307193.1.
- FAD + Tetradecanoyl-CoA (n-C14:0CoA) <=> FADH2 + Trans-Tetradec-2-enoyl-CoA in the cytosol. Acyl-CoA dehydrogenase (tetradecanoyl-CoA) (EC 1.3.99.3), encoded by WP_089303592.1 or WP_089305094.1 or WP_089306536.1 or WP_089306941.1.
- Tetradecenoyl-CoA (n-C14:1CoA) <=> Trans-Tetradec-2-enoyl-CoA in the cytosol. 3-cis-2-trans-enoyl-CoA isomerase (EC 5.3.3.8), encoded by WP_089304050.1 or WP_089306526.1 or WP_089306534.1 or WP_089306898.1 or WP_089307193.1 or WP_089307531.1.
- (S)-3-Hydroxytetradecanoyl-CoA <=> H2O + Trans-Tetradec-2-enoyl-CoA in the cytosol. 3-hydroxyacyl-CoA dehydratase (3-hydroxytetradecanoyl-CoA) (EC 4.2.1.74), encoded by WP_089304050.1 or WP_089304713.1 or WP_089306526.1 or WP_089306534.1 or WP_089306590.1 or WP_089306690.1 or WP_089306898.1 or WP_089307193.1.
- FAD + Stearoyl-CoA (n-C18:0CoA) <=> FADH2 + Trans-Octadec-2-enoyl-CoA in the cytosol. Acyl-CoA dehydrogenase (octadecanoyl-CoA), encoded by WP_089303592.1 or WP_089305094.1 or WP_089306536.1 or WP_089306941.1.
- Octadecenoyl-CoA (n-C18:1CoA) <=> Trans-Octadec-2-enoyl-CoA in the cytosol. 3-cis-2-trans-enoyl-CoA isomerase (EC 5.3.3.8), encoded by WP_089304050.1 or WP_089306526.1 or WP_089306534.1 or WP_089306898.1 or WP_089307193.1 or WP_089307531.1.
- (S)-3-Hydroxyoctadecanoyl-CoA <=> H2O + Trans-Octadec-2-enoyl-CoA in the cytosol. 3-hydroxyacyl-CoA dehydratase (3-hydroxyoctadecanoyl-CoA) (EC 4.2.1.134), encoded by WP_089304050.1 or WP_089306526.1 or WP_089306534.1 or WP_089306690.1 or WP_089306898.1 or WP_089307193.1.
- Hexadecenoyl-CoA (n-C16:1CoA) <=> Trans-Hexadec-2-enoyl-CoA in the cytosol. 3-cis-2-trans-enoyl-CoA isomerase (EC 5.3.3.8), encoded by WP_089304050.1 or WP_089306526.1 or WP_089306534.1 or WP_089306898.1 or WP_089307193.1 or WP_089307531.1.
- FAD + Palmitoyl-CoA (n-C16:0CoA) <=> FADH2 + Trans-Hexadec-2-enoyl-CoA in the cytosol. Acyl-CoA dehydrogenase (hexadecanoyl-CoA) (EC 1.3.99.3), encoded by WP_089303592.1 or WP_089305094.1 or WP_089306536.1 or WP_089306941.1.
- (S)-3-Hydroxyhexadecanoyl-CoA <=> H2O + Trans-Hexadec-2-enoyl-CoA in the cytosol. 3-hydroxyacyl-CoA dehydratase (3-hydroxyhexadecanoyl-CoA) (EC 4.2.1.74), encoded by WP_089304050.1 or WP_089304713.1 or WP_089306526.1 or WP_089306534.1 or WP_089306590.1 or WP_089306690.1 or WP_089306898.1 or WP_089307193.1.
- 2 Acetyl-CoA <=> Acetoacetyl-CoA + CoA in the cytosol. Acetyl-CoA C-acetyltransferase (EC 2.3.1.9), encoded by WP_089304035.1 or WP_089306339.1 or WP_089306691.1 or WP_089306954.1.
- Acetoacetyl-CoA + H+ + NADH <=> (S)-3-Hydroxybutanoyl-CoA + NAD+ in the cytosol. 3-hydroxyacyl-CoA dehydrogenase (acetoacetyl-CoA) (EC 1.1.1.35), encoded by WP_089304030.1 or WP_089306690.1.
- (S)-3-Hydroxybutanoyl-CoA + NAD+ => Acetoacetyl-CoA + H+ + NADH in the cytosol. 3-hydroxyacyl-CoA dehydrogenase (acetoacetyl-CoA) (EC 1.1.1.35), encoded by WP_089303883.1 or WP_089306690.1 or WP_089307531.1.
- Acetoacetyl-CoA + CoA => 2 Acetyl-CoA in the cytosol. 3-ketoacyl-CoA thiolase (EC 2.3.1.9), encoded by WP_089306339.1.
- Acetyl-CoA + Butanoyl-CoA <=> 3-Oxohexanoyl-CoA + CoA in the cytosol. Acetyl-CoA C-acyltransferase (butanoyl-CoA) (r) (EC 2.3.1.9), encoded by WP_089306339.1 or WP_089306954.1.
- 3-Oxohexanoyl-CoA + H+ + NADH <=> (S)-3-Hydroxyhexanoyl-CoA + NAD+ in the cytosol. 3-hydroxyacyl-CoA dehydrogenase (3-oxohexanoyl-CoA) (EC 1.1.1.35), encoded by WP_089304030.1 or WP_089306690.1.
- (S)-3-Hydroxyhexanoyl-CoA + NAD+ => 3-Oxohexanoyl-CoA + H+ + NADH in the cytosol. 3-hydroxyacyl-CoA dehydrogenase (3-oxohexanoyl-CoA) (EC 1.1.1.35), encoded by WP_089303883.1 or WP_089306690.1 or WP_089307531.1.
- Acetyl-CoA + Hexanoyl-CoA (n-C6:0CoA) <=> 3-Oxooctanoyl-CoA + CoA in the cytosol. Acetyl-CoA C-acyltransferase (hexanoyl-CoA) (r) (EC 2.3.1.9), encoded by WP_089306339.1 or WP_089306954.1.
- 3-Oxooctanoyl-CoA + H+ + NADH <=> (S)-3-Hydroxyoctanoyl-CoA + NAD+ in the cytosol. 3-hydroxyacyl-CoA dehydrogenase (3-oxooctanoyl-CoA) (EC 1.1.1.35), encoded by WP_089304030.1 or WP_089306690.1.
- (S)-3-Hydroxyoctanoyl-CoA + NAD+ => 3-Oxooctanoyl-CoA + H+ + NADH in the cytosol. 3-hydroxyacyl-CoA dehydrogenase (3-oxooctanoyl-CoA) (EC 1.1.1.35), encoded by WP_089303883.1 or WP_089306690.1 or WP_089307531.1.
- Acetyl-CoA + Octanoyl-CoA (n-C8:0CoA) <=> 3-Oxodecanoyl-CoA + CoA in the cytosol. Acetyl-CoA C-acyltransferase (octanoyl-CoA) (r) (EC 2.3.1.9), encoded by WP_089306339.1 or WP_089306954.1.
- 3-Oxodecanoyl-CoA + H+ + NADH <=> (S)-3-Hydroxydecanoyl-CoA + NAD+ in the cytosol. 3-hydroxyacyl-CoA dehydrogenase (3-oxodecanoyl-CoA) (EC 1.1.1.35), encoded by WP_089304030.1 or WP_089306690.1.
- (S)-3-Hydroxydecanoyl-CoA <=> Trans-Dec-2-enoyl-CoA + H2O in the cytosol. 3-hydroxyacyl-CoA dehydratase (3-hydroxydecanoyl-CoA) (EC 4.2.1.74), encoded by WP_089304050.1 or WP_089304713.1 or WP_089306526.1 or WP_089306534.1 or WP_089306590.1 or WP_089306690.1 or WP_089306898.1 or WP_089307193.1.
- Decanoyl-CoA (n-C10:0CoA) + FAD <=> Trans-Dec-2-enoyl-CoA + FADH2 in the cytosol. Acyl-CoA dehydrogenase (decanoyl-CoA) (EC 1.3.99.3), encoded by WP_089303592.1 or WP_089305094.1 or WP_089306536.1 or WP_089306941.1.
- (S)-3-Hydroxydecanoyl-CoA + NAD+ => 3-Oxodecanoyl-CoA + H+ + NADH in the cytosol. 3-hydroxyacyl-CoA dehydrogenase (3-oxodecanoyl-CoA) (EC 1.1.1.35), encoded by WP_089303883.1 or WP_089306690.1 or WP_089307531.1.
- Acetyl-CoA + Dodecanoyl-CoA (n-C12:0CoA) <=> 3-Oxotetradecanoyl-CoA + CoA in the cytosol. Acetyl-CoA C-acyltransferase (dodecanoyl-CoA) (r) (EC 2.3.1.9), encoded by WP_089306339.1 or WP_089306954.1.
- 3-Oxotetradecanoyl-CoA + H+ + NADH <=> (S)-3-Hydroxytetradecanoyl-CoA + NAD+ in the cytosol. 3-hydroxyacyl-CoA dehydrogenase (3-oxotetradecanoyl-CoA) (EC 1.1.1.35), encoded by WP_089304030.1 or WP_089306690.1.
- (S)-3-Hydroxytetradecanoyl-CoA + NAD+ => 3-Oxotetradecanoyl-CoA + H+ + NADH in the cytosol. 3-hydroxyacyl-CoA dehydrogenase (3-oxotetradecanoyl-CoA) (EC 1.1.1.35), encoded by WP_089303883.1 or WP_089306690.1 or WP_089307531.1.
- Acetyl-CoA + Tetradecanoyl-CoA (n-C14:0CoA) <=> 3-Oxohexadecanoyl-CoA + CoA in the cytosol. Acetyl-CoA C-acyltransferase (tetradecanoyl-CoA) (r) (EC 2.3.1.9), encoded by WP_089306339.1 or WP_089306954.1.
- 3-Oxohexadecanoyl-CoA + H+ + NADH <=> (S)-3-Hydroxyhexadecanoyl-CoA + NAD+ in the cytosol. 3-hydroxyacyl-CoA dehydrogenase (3-oxohexadecanoyl-CoA) (EC 1.1.1.35), encoded by WP_089304030.1 or WP_089306690.1.
- (S)-3-Hydroxyhexadecanoyl-CoA + NAD+ => 3-Oxohexadecanoyl-CoA + H+ + NADH in the cytosol. 3-hydroxyacyl-CoA dehydrogenase (3-oxohexadecanoyl-CoA) (EC 1.1.1.35), encoded by WP_089303883.1 or WP_089306690.1 or WP_089307531.1.
- 3-Oxooctadecanoyl-CoA + CoA <=> Acetyl-CoA + Palmitoyl-CoA (n-C16:0CoA) in the cytosol. Acetyl-CoA acyltransferase (hexadecanoyl-CoA), (r), encoded by WP_089306339.1 or WP_089306954.1.
- Acetyl-CoA + ATP + Bicarbonate => ADP + H+ + Malonyl-CoA + Phosphate in the cytosol. Acetyl-CoA carboxylase (EC 6.4.1.2), encoded by WP_089303838.1 and WP_089306400.1.
- Acyl carrier protein + Malonyl-CoA <=> CoA + Malonyl-[acyl-carrier protein] in the cytosol. Malonyl-CoA-ACP transacylase (EC 2.3.1.86), encoded by WP_089305367.1 or WP_089305773.1 or (WP_089305365.1 and WP_089305773.1).
- Acetyl-ACP + H+ + Malonyl-[acyl-carrier protein] => Acyl carrier protein + Acetoacetyl-ACP + CO2 in the cytosol. Beta-ketoacyl-ACP synthase (EC 2.3.1.86), encoded by WP_089304798.1 or WP_089305775.1.
- Acyl carrier protein + Acetyl-CoA <=> Acetyl-ACP + CoA in the cytosol. Acetyl-CoA ACP transacylase (EC 2.3.1.86), encoded by WP_089304798.1 or WP_089305775.1 or (WP_089304798.1 and WP_089305365.1).
- Acetyl-CoA + H+ + Malonyl-[acyl-carrier protein] => Acetoacetyl-ACP + CO2 + CoA in the cytosol. Beta-ketoacyl-ACP synthase (2) (EC 2.3.1.180), encoded by WP_089304798.1 or WP_089305775.1.
- H+ + Malonyl-[acyl-carrier protein] => Acetyl-ACP + CO2 in the cytosol. Malonyl-ACP decarboxylase (EC 4.1.1.87), encoded by WP_089304798.1 or WP_089305775.1.
- 3-Oxododecanoyl-CoA + CoA => Acetyl-CoA + Decanoyl-CoA (n-C10:0CoA) in the cytosol. Acetyl-CoA C-acyltransferase (decanoyl-CoA) (r) (EC 2.3.1.9), encoded by WP_089306339.1 or WP_089306954.1.
- 3-Oxododecanoyl-CoA + H+ + NADH <=> (S)-3-Hydroxydodecanoyl-CoA + NAD+ in the cytosol. 3-hydroxyacyl-CoA dehydrogenase (3-oxododecanoyl-CoA) (EC 1.1.1.35), encoded by WP_089304030.1 or WP_089306690.1.
- (S)-3-Hydroxydodecanoyl-CoA + NAD+ => 3-Oxododecanoyl-CoA + H+ + NADH in the cytosol. 3-hydroxyacyl-CoA dehydrogenase (3-oxododecanoyl-CoA) (EC 1.1.1.35), encoded by WP_089303883.1 or WP_089306690.1 or WP_089307531.1.
- 3-Oxooctadecanoyl-CoA + H+ + NADH <=> (S)-3-Hydroxyoctadecanoyl-CoA + NAD+ in the cytosol. 3-hydroxyacyl-CoA dehydrogenase (3-oxooctadecanoyl-CoA), peroxisomal (EC 1.1.1.35), encoded by WP_089304030.1 or WP_089306690.1.
- (S)-3-Hydroxyoctadecanoyl-CoA + NAD+ => 3-Oxooctadecanoyl-CoA + H+ + NADH in the cytosol. 3-hydroxyacyl-CoA dehydrogenase (3-oxooctadecanoyl-CoA) (EC 1.1.1.35), encoded by WP_089306690.1 or WP_089307531.1.

Subsystem: Membrane Lipid Metabolism